Organism: Scytalidium lignicola. Proteins placed by automatic annotation (unreviewed entries).

Sub-pathway: (S)-lactate from pyruvate
Step 1 of 1: L-lactate dehydrogenase (EC 1.1.1.27). Genes: B7463_g3360 (A0A3E2HHQ9)
  (S)-lactate + NAD(+) = pyruvate + NADH + H(+) [RHEA:23444]

Pathway: pyruvate fermentation to lactate (fermentation) in Scytalidium lignicola.
